S-adenosylmethioninamine biosynthesis in Clostridium fungisolvens

Class: Amine and polyamine biosynthesis. Proteins placed by automatic annotation (unreviewed entries).

Sub-pathway: S-adenosylmethioninamine from S-adenosyl-L-methionine
Step 1 of 1: adenosylmethionine decarboxylase (EC 4.1.1.50). Genes: speH (bsdtw1_02997, A0A6V8SI65)
  S-adenosyl-L-methionine + H(+) = S-adenosyl 3-(methylsulfanyl)propylamine + CO2 [RHEA:15981]
